Organism: Rhodanobacter denitrificans. Proteins placed by automatic annotation (unreviewed entries).

Sub-pathway: spermidine from putrescine
Step 1 of 1: spermidine synthase (EC 2.5.1.16). Genes: speE (R2APBS1_3860, I4WGX3), speE (DEO45_16165, A0A368KBN4)
  S-adenosyl 3-(methylsulfanyl)propylamine + putrescine = S-methyl-5'-thioadenosine + spermidine + H(+) [RHEA:12721]

Pathway: spermidine biosynthesis (amine and polyamine biosynthesis) in Rhodanobacter denitrificans.
